Target: Pgk1
Organism: Rattus norvegicus (translated from human by orthology)
Evidence: text mining, prediction, high-throughput screens or automatic expansion of pathway diagrams; not curated as such by hand
Identifier: P16617
Protein name: Phosphoglycerate kinase 1

Text-mined or predicted regulation:
- Egf acts on Pgk1 [Sparser; PMID 26942675]
- A6KIA1 induces transcription of Pgk1 [ExTRI; PMID 9869418]
- Egr1 induces transcription of Pgk1 [ENCODE-distal, ExTRI; PMID 16467859]
- Eno1-ps1 induces transcription of Pgk1 [ExTRI; PMID 15794924]
- Eno1-ps20 induces transcription of Pgk1 [ExTRI; PMID 15794924]
- Transcription factors without a cited paper, each regulates transcription of Pgk1: A0A0G2JXN7, A6JIQ4, Batf, Bcl11a, Cebpb, Ebf1, Ep300, Jund, Max, Mef2a, Mef2c, Nfkb1, Pax5, Rad21, Rxra, Sp1, Tcf12 [ENCODE-distal]; A0A8I5ZMQ8, E2f4, Ets1, Fos [PAZAR, DoRothEA confidence D]; A6JX14 [ReMap, DoRothEA confidence D]; A6KCI3, Nfic [RegNetwork, TRED, DoRothEA confidence D]; Spi1 [ENCODE-distal, PAZAR, DoRothEA confidence D]
- Phosphorylation at Ser203 by Pgk1 [REACH; PMID 26942675, 32674438]; Egf [Sparser; PMID 26942675]